Organism: Thiospirochaeta perfilievii. Proteins placed by automatic annotation (unreviewed entries).

Sub-pathway: (S)-tetrahydrodipicolinate from L-aspartate
Step 1 of 4: aspartate kinase (EC 2.7.2.4). Genes: EW093_00375 (A0A5C1Q853), EW093_04345 (A0A5C1QA85), EW093_08645 (A0A5C1QBK2)
  L-aspartate + ATP = 4-phospho-L-aspartate + ADP [RHEA:23776]
Step 3 of 4: 4-hydroxy-tetrahydrodipicolinate synthase (EC 4.3.3.7). Genes: dapA (EW093_13705, A0A5C1QCA7)
  L-aspartate 4-semialdehyde + pyruvate = (2S,4S)-4-hydroxy-2,3,4,5-tetrahydrodipicolinate + H2O + H(+) [RHEA:34171]
Step 4 of 4: 4-hydroxy-tetrahydrodipicolinate reductase (EC 1.17.1.8). Genes: dapB (EW093_13710, A0A5C1QGI2)
  (S)-2,3,4,5-tetrahydrodipicolinate + NADP(+) + H2O = (2S,4S)-4-hydroxy-2,3,4,5-tetrahydrodipicolinate + NADPH + H(+) [RHEA:35331]
  (S)-2,3,4,5-tetrahydrodipicolinate + NAD(+) + H2O = (2S,4S)-4-hydroxy-2,3,4,5-tetrahydrodipicolinate + NADH + H(+) [RHEA:35323]

Sub-pathway: L-lysine from DL-2,6-diaminopimelate
Step 1 of 1: diaminopimelate decarboxylase (EC 4.1.1.20). Genes: lysA (EW093_11830, A0A5C1QCT9)
  meso-2,6-diaminopimelate + H(+) = L-lysine + CO2 [RHEA:15101]

Not placed at a step:
Other members. Genes: asd (EW093_00370, A0A5C1Q8C7)

Pathway: L-lysine biosynthesis via DAP pathway (amino-acid biosynthesis) in Thiospirochaeta perfilievii.
